Fatty acid biosynthesis - Trichoderma reesei RUT C-30
KEGG pathway trr00061
Organism: Trichoderma reesei RUT C-30 (Eukaryotes > Fungi > Ascomycetes > Sordariomycetes)
Projected from a reference pathway through KEGG orthologs, so not all of it need apply to this organism.
Class: Metabolism > Lipid metabolism

Fatty acid biosynthesis, elongation (module M00083, complete in this genome)
Step 1: Acetyl-[acyl-carrier protein] + Malonyl-[acyl-carrier protein] => Acetoacetyl-[acp]. Acetyl-[acyl-carrier protein] + Malonyl-[acyl-carrier protein] <=> Acetoacetyl-[acp] + CO2 + Acyl-carrier protein (R04355, EC 2.3.1.179, 2.3.1.86). Catalysed by fatty acid synthase subunit alpha, fungi type: M419DRAFT_35261; 3-oxoacyl-[acyl-carrier-protein] synthase II: M419DRAFT_95756.
Step 2: Acetoacetyl-[acp] <=> (3R)-3-Hydroxybutanoyl-[acyl-carrier protein]. (3R)-3-Hydroxybutanoyl-[acyl-carrier protein] + NADP+ <=> Acetoacetyl-[acp] + NADPH + H+ (R04533, EC 1.1.1.100, 2.3.1.86). Catalysed by 3-oxoacyl-[acyl-carrier protein] reductase: M419DRAFT_126241, M419DRAFT_33523, M419DRAFT_35935; fatty acid synthase subunit alpha, fungi type: M419DRAFT_35261.
Step 3: (3R)-3-Hydroxybutanoyl-[acyl-carrier protein] <=> But-2-enoyl-[acyl-carrier protein]. (3R)-3-Hydroxybutanoyl-[acyl-carrier protein] <=> But-2-enoyl-[acyl-carrier protein] + H2O (R04428, EC 2.3.1.86). Catalysed by fatty acid synthase subunit beta, fungi type: M419DRAFT_98783.
Step 4: But-2-enoyl-[acyl-carrier protein] <=> Butyryl-[acp]. Butyryl-[acp] + NADP+ <=> But-2-enoyl-[acyl-carrier protein] + NADPH + H+ (R04430, EC 2.3.1.86, 1.3.1.-). Catalysed by fatty acid synthase subunit beta, fungi type: M419DRAFT_98783; mitochondrial enoyl-[acyl-carrier protein] reductase / trans-2-enoyl-CoA reductase: M419DRAFT_86973.
Step 5: Butyryl-[acp] + Malonyl-[acyl-carrier protein] => 3-Oxohexanoyl-[acp]. Butyryl-[acp] + Malonyl-[acyl-carrier protein] <=> 3-Oxohexanoyl-[acp] + CO2 + Acyl-carrier protein (R04952, EC 2.3.1.179, 2.3.1.86). Catalysed by fatty acid synthase subunit alpha, fungi type: M419DRAFT_35261; 3-oxoacyl-[acyl-carrier-protein] synthase II: M419DRAFT_95756.
Step 6: 3-Oxohexanoyl-[acp] <=> (3R)-3-Hydroxyhexanoyl-[acyl-carrier protein]. (3R)-3-Hydroxyhexanoyl-[acyl-carrier protein] + NADP+ <=> 3-Oxohexanoyl-[acp] + NADPH + H+ (R04953, EC 1.1.1.100, 2.3.1.86). Catalysed by 3-oxoacyl-[acyl-carrier protein] reductase: M419DRAFT_126241, M419DRAFT_33523, M419DRAFT_35935; fatty acid synthase subunit alpha, fungi type: M419DRAFT_35261.
Step 7: (3R)-3-Hydroxyhexanoyl-[acyl-carrier protein] <=> trans-Hex-2-enoyl-[acp]. (3R)-3-Hydroxyhexanoyl-[acyl-carrier protein] <=> trans-Hex-2-enoyl-[acp] + H2O (R04954, EC 2.3.1.86). Catalysed by fatty acid synthase subunit beta, fungi type: M419DRAFT_98783.
Step 8: trans-Hex-2-enoyl-[acp] <=> Hexanoyl-[acp]. Hexanoyl-[acp] + NADP+ <=> trans-Hex-2-enoyl-[acp] + NADPH + H+ (R04956, EC 2.3.1.86, 1.3.1.-). Catalysed by fatty acid synthase subunit beta, fungi type: M419DRAFT_98783; mitochondrial enoyl-[acyl-carrier protein] reductase / trans-2-enoyl-CoA reductase: M419DRAFT_86973.
Step 9: Hexanoyl-[acp] + Malonyl-[acyl-carrier protein] => 3-Oxooctanoyl-[acp]. Hexanoyl-[acp] + Malonyl-[acyl-carrier protein] <=> 3-Oxooctanoyl-[acp] + CO2 + Acyl-carrier protein (R04957, EC 2.3.1.179, 2.3.1.86). Catalysed by fatty acid synthase subunit alpha, fungi type: M419DRAFT_35261; 3-oxoacyl-[acyl-carrier-protein] synthase II: M419DRAFT_95756.
Step 10: 3-Oxooctanoyl-[acp] <=> (3R)-3-Hydroxyoctanoyl-[acyl-carrier protein]. (3R)-3-Hydroxyoctanoyl-[acyl-carrier protein] + NADP+ <=> 3-Oxooctanoyl-[acp] + NADPH + H+ (R04536, EC 1.1.1.100, 2.3.1.86). Catalysed by 3-oxoacyl-[acyl-carrier protein] reductase: M419DRAFT_126241, M419DRAFT_33523, M419DRAFT_35935; fatty acid synthase subunit alpha, fungi type: M419DRAFT_35261.
Step 11: (3R)-3-Hydroxyoctanoyl-[acyl-carrier protein] <=> trans-Oct-2-enoyl-[acp]. (3R)-3-Hydroxyoctanoyl-[acyl-carrier protein] <=> trans-Oct-2-enoyl-[acp] + H2O (R04537, EC 2.3.1.86). Catalysed by fatty acid synthase subunit beta, fungi type: M419DRAFT_98783.
Step 12: trans-Oct-2-enoyl-[acp] <=> Octanoyl-[acp]. Octanoyl-[acp] + NADP+ <=> trans-Oct-2-enoyl-[acp] + NADPH + H+ (R04959, EC 2.3.1.86, 1.3.1.-). Catalysed by fatty acid synthase subunit beta, fungi type: M419DRAFT_98783; mitochondrial enoyl-[acyl-carrier protein] reductase / trans-2-enoyl-CoA reductase: M419DRAFT_86973.
Step 13: Octanoyl-[acp] + Malonyl-[acyl-carrier protein] => 3-Oxodecanoyl-[acp]. Octanoyl-[acp] + Malonyl-[acyl-carrier protein] <=> 3-Oxodecanoyl-[acp] + CO2 + Acyl-carrier protein (R04960, EC 2.3.1.179, 2.3.1.86). Catalysed by fatty acid synthase subunit alpha, fungi type: M419DRAFT_35261; 3-oxoacyl-[acyl-carrier-protein] synthase II: M419DRAFT_95756.
Step 14: 3-Oxodecanoyl-[acp] <=> (3R)-3-Hydroxydecanoyl-[acyl-carrier protein]. (3R)-3-Hydroxydecanoyl-[acyl-carrier protein] + NADP+ <=> 3-Oxodecanoyl-[acp] + NADPH (R04534, EC 1.1.1.100, 2.3.1.86). Catalysed by 3-oxoacyl-[acyl-carrier protein] reductase: M419DRAFT_126241, M419DRAFT_33523, M419DRAFT_35935; fatty acid synthase subunit alpha, fungi type: M419DRAFT_35261.
Step 15: (3R)-3-Hydroxydecanoyl-[acyl-carrier protein] <=> trans-Dec-2-enoyl-[acp]. (3R)-3-Hydroxydecanoyl-[acyl-carrier protein] <=> trans-Dec-2-enoyl-[acp] + H2O (R04535, EC 2.3.1.86). Catalysed by fatty acid synthase subunit beta, fungi type: M419DRAFT_98783.
Step 16: trans-Dec-2-enoyl-[acp] <=> Decanoyl-[acp]. Decanoyl-[acp] + NADP+ <=> trans-Dec-2-enoyl-[acp] + NADPH + H+ (R04962, EC 2.3.1.86, 1.3.1.-). Catalysed by fatty acid synthase subunit beta, fungi type: M419DRAFT_98783; mitochondrial enoyl-[acyl-carrier protein] reductase / trans-2-enoyl-CoA reductase: M419DRAFT_86973.
Step 17: Decanoyl-[acp] + Malonyl-[acyl-carrier protein] => 3-Oxododecanoyl-[acp]. Decanoyl-[acp] + Malonyl-[acyl-carrier protein] <=> 3-Oxododecanoyl-[acp] + CO2 + Acyl-carrier protein (R04963, EC 2.3.1.179, 2.3.1.86). Catalysed by fatty acid synthase subunit alpha, fungi type: M419DRAFT_35261; 3-oxoacyl-[acyl-carrier-protein] synthase II: M419DRAFT_95756.
Step 18: 3-Oxododecanoyl-[acp] <=> (3R)-3-Hydroxydodecanoyl-[acyl-carrier protein]. (3R)-3-Hydroxydodecanoyl-[acyl-carrier protein] + NADP+ <=> 3-Oxododecanoyl-[acp] + NADPH + H+ (R04964, EC 1.1.1.100, 2.3.1.86). Catalysed by 3-oxoacyl-[acyl-carrier protein] reductase: M419DRAFT_126241, M419DRAFT_33523, M419DRAFT_35935; fatty acid synthase subunit alpha, fungi type: M419DRAFT_35261.
Step 19: (3R)-3-Hydroxydodecanoyl-[acyl-carrier protein] <=> trans-Dodec-2-enoyl-[acp]. (3R)-3-Hydroxydodecanoyl-[acyl-carrier protein] <=> trans-Dodec-2-enoyl-[acp] + H2O (R04965, EC 2.3.1.86). Catalysed by fatty acid synthase subunit beta, fungi type: M419DRAFT_98783.
Step 20: trans-Dodec-2-enoyl-[acp] <=> Dodecanoyl-[acyl-carrier protein]. Dodecanoyl-[acyl-carrier protein] + NADP+ <=> trans-Dodec-2-enoyl-[acp] + NADPH + H+ (R04725, EC 2.3.1.86, 1.3.1.-). Catalysed by fatty acid synthase subunit beta, fungi type: M419DRAFT_98783; mitochondrial enoyl-[acyl-carrier protein] reductase / trans-2-enoyl-CoA reductase: M419DRAFT_86973.
Step 21: Dodecanoyl-[acyl-carrier protein] + Malonyl-[acyl-carrier protein] => 3-Oxotetradecanoyl-[acp]. Dodecanoyl-[acyl-carrier protein] + Malonyl-[acyl-carrier protein] <=> 3-Oxotetradecanoyl-[acp] + CO2 + Acyl-carrier protein (R04726, EC 2.3.1.179, 2.3.1.86). Catalysed by fatty acid synthase subunit alpha, fungi type: M419DRAFT_35261; 3-oxoacyl-[acyl-carrier-protein] synthase II: M419DRAFT_95756.
Step 22: 3-Oxotetradecanoyl-[acp] <=> (3R)-3-Hydroxytetradecanoyl-[acyl-carrier protein]. (3R)-3-Hydroxytetradecanoyl-[acyl-carrier protein] + NADP+ <=> 3-Oxotetradecanoyl-[acp] + NADPH + H+ (R04566, EC 1.1.1.100, 2.3.1.86). Catalysed by 3-oxoacyl-[acyl-carrier protein] reductase: M419DRAFT_126241, M419DRAFT_33523, M419DRAFT_35935; fatty acid synthase subunit alpha, fungi type: M419DRAFT_35261.
Step 23: (3R)-3-Hydroxytetradecanoyl-[acyl-carrier protein] <=> trans-Tetradec-2-enoyl-[acp]. (3R)-3-Hydroxytetradecanoyl-[acyl-carrier protein] <=> trans-Tetradec-2-enoyl-[acp] + H2O (R04568, EC 2.3.1.86). Catalysed by fatty acid synthase subunit beta, fungi type: M419DRAFT_98783.
Step 24: trans-Tetradec-2-enoyl-[acp] <=> Tetradecanoyl-[acp]. Tetradecanoyl-[acp] + NADP+ <=> trans-Tetradec-2-enoyl-[acp] + NADPH + H+ (R04967, EC 2.3.1.86, 1.3.1.-). Catalysed by fatty acid synthase subunit beta, fungi type: M419DRAFT_98783; mitochondrial enoyl-[acyl-carrier protein] reductase / trans-2-enoyl-CoA reductase: M419DRAFT_86973.
Step 25: Tetradecanoyl-[acp] + Malonyl-[acyl-carrier protein] => 3-Oxohexadecanoyl-[acp]. Tetradecanoyl-[acp] + Malonyl-[acyl-carrier protein] <=> 3-Oxohexadecanoyl-[acp] + CO2 + Acyl-carrier protein (R04968, EC 2.3.1.179, 2.3.1.86). Catalysed by fatty acid synthase subunit alpha, fungi type: M419DRAFT_35261; 3-oxoacyl-[acyl-carrier-protein] synthase II: M419DRAFT_95756.
Step 26: 3-Oxohexadecanoyl-[acp] <=> (3R)-3-Hydroxypalmitoyl-[acyl-carrier protein]. (3R)-3-Hydroxypalmitoyl-[acyl-carrier protein] + NADP+ <=> 3-Oxohexadecanoyl-[acp] + NADPH + H+ (R04543, EC 1.1.1.100, 2.3.1.86). Catalysed by 3-oxoacyl-[acyl-carrier protein] reductase: M419DRAFT_126241, M419DRAFT_33523, M419DRAFT_35935; fatty acid synthase subunit alpha, fungi type: M419DRAFT_35261.
Step 27: (3R)-3-Hydroxypalmitoyl-[acyl-carrier protein] <=> trans-Hexadec-2-enoyl-[acp]. (3R)-3-Hydroxypalmitoyl-[acyl-carrier protein] <=> trans-Hexadec-2-enoyl-[acp] + H2O (R04544, EC 2.3.1.86). Catalysed by fatty acid synthase subunit beta, fungi type: M419DRAFT_98783.
Step 28: trans-Hexadec-2-enoyl-[acp] <=> Hexadecanoyl-[acp]. Hexadecanoyl-[acp] + NADP+ <=> trans-Hexadec-2-enoyl-[acp] + NADPH + H+ (R04970, EC 2.3.1.86, 1.3.1.-). Catalysed by fatty acid synthase subunit beta, fungi type: M419DRAFT_98783; mitochondrial enoyl-[acyl-carrier protein] reductase / trans-2-enoyl-CoA reductase: M419DRAFT_86973.

Fatty acid biosynthesis, initiation (module M00082, complete in this genome)
Step 1: Acetyl-CoA <=> Malonyl-CoA. ATP + Acetyl-CoA + HCO3- <=> ADP + Orthophosphate + Malonyl-CoA (R00742, EC 6.4.1.2). Catalysed by acetyl-CoA carboxylase / biotin carboxylase 1: M419DRAFT_25083.
Step 2: Malonyl-CoA => Malonyl-[acyl-carrier protein]. Malonyl-CoA + Acyl-carrier protein <=> CoA + Malonyl-[acyl-carrier protein] (R01626, EC 2.3.1.86). Catalysed by fatty acid synthase subunit beta, fungi type: M419DRAFT_98783.
Step 3: From the substrate of step 1: Acetyl-CoA => Acetyl-[acyl-carrier protein]. Acetyl-CoA + Acyl-carrier protein <=> CoA + Acetyl-[acyl-carrier protein] (R01624, EC 2.3.1.86). Catalysed by fatty acid synthase subunit beta, fungi type: M419DRAFT_98783.
Step 4: Acetyl-[acyl-carrier protein] + Malonyl-[acyl-carrier protein] => Acetoacetyl-[acp]. Reaction R04355 (M419DRAFT_35261, M419DRAFT_95756), as in step 1 of module M00083.

Further reactions
  Hexadecanoic acid => Palmitoyl-CoA. ATP + Hexadecanoic acid + CoA <=> AMP + Palmitoyl-CoA + Diphosphate (R01280, EC 6.2.1.3). Catalysed by long-chain-fatty-acid---CoA ligase: M419DRAFT_100503, M419DRAFT_141324.
  Acyl-[acyl-carrier protein] + Malonyl-[acyl-carrier protein] => 3-Oxoacyl-[acyl-carrier protein]. Acyl-[acyl-carrier protein] + Malonyl-[acyl-carrier protein] <=> 3-Oxoacyl-[acyl-carrier protein] + CO2 + Acyl-carrier protein (R02768, EC 2.3.1.179). Catalysed by 3-oxoacyl-[acyl-carrier-protein] synthase II: M419DRAFT_95756.
  3-Oxoacyl-[acyl-carrier protein] <=> (3R)-3-Hydroxyacyl-[acyl-carrier protein]. (3R)-3-Hydroxyacyl-[acyl-carrier protein] + NADP+ <=> 3-Oxoacyl-[acyl-carrier protein] + NADPH + H+ (R02767, EC 1.1.1.100). Catalysed by 3-oxoacyl-[acyl-carrier protein] reductase: M419DRAFT_126241, M419DRAFT_33523, M419DRAFT_35935.
  trans-2,3-Dehydroacyl-[acyl-carrier protein] <=> Acyl-[acyl-carrier protein]. Acyl-[acyl-carrier protein] + NADP+ <=> trans-2,3-Dehydroacyl-[acyl-carrier protein] + NADPH + H+ (R01404, EC 1.3.1.-). Catalysed by fatty acid synthase subunit beta, fungi type: M419DRAFT_98783; mitochondrial enoyl-[acyl-carrier protein] reductase / trans-2-enoyl-CoA reductase: M419DRAFT_86973.
  Hexadecanoyl-[acp] + Malonyl-[acyl-carrier protein] => 3-Oxostearoyl-[acp]. Hexadecanoyl-[acp] + Malonyl-[acyl-carrier protein] <=> 3-Oxostearoyl-[acp] + Acyl-carrier protein + CO2 (R07762, EC 2.3.1.179). Catalysed by 3-oxoacyl-[acyl-carrier-protein] synthase II: M419DRAFT_95756.
  3-Oxostearoyl-[acp] <=> (3R)-3-Hydroxyoctadecanoyl-[acyl-carrier protein]. 3-Oxostearoyl-[acp] + NADPH + H+ <=> (3R)-3-Hydroxyoctadecanoyl-[acyl-carrier protein] + NADP+ (R07763, EC 1.1.1.100). Catalysed by 3-oxoacyl-[acyl-carrier protein] reductase: M419DRAFT_126241, M419DRAFT_33523, M419DRAFT_35935.
  Hexadecanoyl-[acp] => Palmitoyl-CoA. Hexadecanoyl-[acp] + CoA <=> Palmitoyl-CoA + Acyl-carrier protein (R10700, EC 2.3.1.86). Catalysed by fatty acid synthase subunit beta, fungi type: M419DRAFT_98783.
  Long-chain fatty acid => Long-chain acyl-CoA. ATP + Long-chain fatty acid + CoA <=> AMP + Diphosphate + Long-chain acyl-CoA (R00390, EC 6.2.1.3). Catalysed by long-chain-fatty-acid---CoA ligase: M419DRAFT_100503, M419DRAFT_141324.
  Malonyl-CoA + Acetyl-CoA => Long-chain acyl-CoA. Acetyl-CoA + n Malonyl-CoA + 2n NADPH + 4n H+ <=> Long-chain acyl-CoA + n CoA + n CO2 + 2n NADP+ + n H2O (R05190, EC 2.3.1.86). Catalysed by fatty acid synthase subunit alpha, fungi type: M419DRAFT_35261; fatty acid synthase subunit beta, fungi type: M419DRAFT_98783.
  Malonate => Malonyl-CoA. ATP + Malonate + CoA <=> AMP + Diphosphate + Malonyl-CoA (R12300, EC 6.2.1.76, 6.2.1.-). Catalysed by malonyl-CoA/methylmalonyl-CoA synthetase: M419DRAFT_32232, M419DRAFT_34488, M419DRAFT_88629.

Other genes on the map
  M419DRAFT_106619: acyl carrier protein [K03955]

Modules complete in this genome
  beta-Oxidation, acyl-CoA synthesis (M00086)
  Fatty acid biosynthesis, initiation (M00082)
  Fatty acid biosynthesis, elongation (M00083)
